A KEGG organism pathway
Organism: Blautia producta DSM 935 (Prokaryotes > Bacteria > Clostridia > Blautia)
Genes are placed on KEGG's reference pathway by orthology. The organism may not use every step.

## Reactions
- 1-Hydroxymethylnaphthalene => 1-Naphthaldehyde. 1-Hydroxymethylnaphthalene + NAD+ <=> 1-Naphthaldehyde + NADH + H+ (R06917, EC 1.1.1.1). Catalysed by acetaldehyde dehydrogenase / alcohol dehydrogenase: adhE_4 (BLCOC_47800).
- (2-Naphthyl)methanol => 2-Naphthaldehyde. (2-Naphthyl)methanol + NAD+ <=> 2-Naphthaldehyde + NADH + H+ (R06927, EC 1.1.1.1). Catalysed by acetaldehyde dehydrogenase / alcohol dehydrogenase: adhE_4.

The pathway described above: Naphthalene degradation - Blautia producta DSM 935
KEGG pathway bcoc00626
Class: Metabolism > Xenobiotics biodegradation and metabolism
